Pathway: Ascorbate and aldarate metabolism - Blastomyces gilchristii
KEGG pathway bgh00053
Organism: Blastomyces gilchristii (Eukaryotes > Fungi > Ascomycetes > Eurotiomycetes)
The steps and any description are KEGG's general ones. This genome's genes are matched to them by orthology.
Class: Metabolism > Carbohydrate metabolism

Reactions:
  D-Glucuronate <=> L-Gulonate. L-Gulonate + NADP+ <=> D-Glucuronate + NADPH + H+ (R01481, EC 1.1.1.2). Catalysed by alcohol dehydrogenase (NADP+): BDBG_04035, BDBG_05913.
  L-Gulonate <=> L-Gulono-1,4-lactone. L-Gulono-1,4-lactone + H2O <=> L-Gulonate (R02933, EC 3.1.1.17). Catalysed by gluconolactonase: BDBG_08531.
  L-Gulono-1,4-lactone => L-xylo-Hexulonolactone. L-Gulono-1,4-lactone + Oxygen <=> L-xylo-Hexulonolactone + Hydrogen peroxide (R03184, EC 1.1.3.8). Catalysed by L-gulonolactone oxidase: BDBG_07089.
  myo-Inositol => D-Glucuronate. myo-Inositol + Oxygen <=> D-Glucuronate + H2O (R01184, EC 1.13.99.1). Catalysed by inositol oxygenase: BDBG_04145, BDBG_07070.
  D-Glucuronolactone <=> D-Glucarate. D-Glucuronolactone + NAD+ + 2 H2O <=> D-Glucarate + NADH + H+ (R02957, EC 1.2.1.3). Catalysed by aldehyde dehydrogenase (NAD+): BDBG_00510, BDBG_01644.
  2,5-Dioxopentanoate <=> 2-Oxoglutarate. 2,5-Dioxopentanoate + NADP+ + H2O <=> 2-Oxoglutarate + NADPH + H+ (R00264, EC 1.2.1.3). Catalysed by aldehyde dehydrogenase (NAD+): BDBG_00510, BDBG_01644.
  Ascorbate => Dehydroascorbate. Oxygen + 2 Ascorbate <=> 2 Dehydroascorbate + 2 H2O (R00068, EC 1.10.3.3). Catalysed by L-ascorbate oxidase: BDBG_05624.
  D-Arabinono-1,4-lactone => Dehydro-D-arabinono-1,4-lactone. D-Arabinono-1,4-lactone + Oxygen <=> Dehydro-D-arabinono-1,4-lactone + Hydrogen peroxide (R02715, EC 1.1.3.37). Catalysed by D-arabinono-1,4-lactone oxidase: BDBG_08395.
